Heme O biosynthesis in Micromonospora arida

Class: Porphyrin-containing compound metabolism. Proteins placed by automatic annotation (unreviewed entries).

Sub-pathway: heme O from protoheme
Step 1 of 1: heme o synthase (EC 2.5.1.141). Genes: ctaB (DLJ58_04220, A0A3N9XJZ5)
  heme b + (2E,6E)-farnesyl diphosphate + H2O = Fe(II)-heme o + diphosphate [RHEA:28070]
